Organism: Kluyveromyces lactis NRRL Y-1140. Proteins placed by automatic annotation (unreviewed entries).

Other members. Genes: KLLA0_E03103g (Q6CPQ4), KLLA0_A11462g (Q6CX41), KLLA0_A02189g (Q6CY92)

Pathway: protein sumoylation (protein modification) in Kluyveromyces lactis NRRL Y-1140.
